Peptidoglycan biosynthesis in Streptomyces fulvorobeus

Class: Cell wall biogenesis. Proteins placed by automatic annotation (unreviewed entries).

Member: D-alanine--D-alanine ligase (EC 6.3.2.4). Genes: ddl (Sfulv_44290, A0A7J0CB40)
  2 D-alanine + ATP = D-alanyl-D-alanine + ADP + phosphate + H(+) [RHEA:11224]
Member: UDP-N-acetylmuramate dehydrogenase (EC 1.3.1.98). Genes: murB (Sfulv_36110, A0A7J0C8F1)
  UDP-N-acetyl-alpha-D-muramate + NADP(+) = UDP-N-acetyl-3-O-(1-carboxyvinyl)-alpha-D-glucosamine + NADPH + H(+) [RHEA:12248]
Member: UDP-N-acetylmuramoyl-L-alanine--D-glutamate ligase (EC 6.3.2.9). Genes: murD (Sfulv_13770, A0A7J0C4A3)
  UDP-N-acetyl-alpha-D-muramoyl-L-alanine + D-glutamate + ATP = UDP-N-acetyl-alpha-D-muramoyl-L-alanyl-D-glutamate + ADP + phosphate + H(+) [RHEA:16429]
Member: UDP-N-acetylglucosamine 1-carboxyvinyltransferase (EC 2.5.1.7). Genes: murA (Sfulv_22430, A0A7J0C4J0)
  phosphoenolpyruvate + UDP-N-acetyl-alpha-D-glucosamine = UDP-N-acetyl-3-O-(1-carboxyvinyl)-alpha-D-glucosamine + phosphate [RHEA:18681]
Member: UDP-N-acetylmuramate--L-alanine ligase (EC 6.3.2.8). Genes: murC (Sfulv_48750, A0A7J0CE52)
  UDP-N-acetyl-alpha-D-muramate + L-alanine + ATP = UDP-N-acetyl-alpha-D-muramoyl-L-alanine + ADP + phosphate + H(+) [RHEA:23372]
Member: UDP-N-acetylmuramoyl-L-alanyl-D-glutamate--2,6-diaminopimelate ligase (EC 6.3.2.13). Genes: murE (Sfulv_13800, A0A7J0C211), murE2 (Sfulv_54640, A0A7J0CFG6)
  UDP-N-acetyl-alpha-D-muramoyl-L-alanyl-D-glutamate + meso-2,6-diaminopimelate + ATP = UDP-N-acetyl-alpha-D-muramoyl-L-alanyl-gamma-D-glutamyl-meso-2,6-diaminopimelate + ADP + phosphate + H(+) [RHEA:23676]
Member: UDP-N-acetylmuramoyl-tripeptide--D-alanyl-D-alanine ligase (EC 6.3.2.10). Genes: murF (Sfulv_13790, A0A7J0C2E0)
  D-alanyl-D-alanine + UDP-N-acetyl-alpha-D-muramoyl-L-alanyl-gamma-D-glutamyl-meso-2,6-diaminopimelate + ATP = UDP-N-acetyl-alpha-D-muramoyl-L-alanyl-gamma-D-glutamyl-meso-2,6-diaminopimeloyl-D-alanyl-D-alanine + ADP + phosphate + H(+) [RHEA:28374]
Member: phospho-N-acetylmuramoyl-pentapeptide-transferase (EC 2.7.8.13). Genes: mraY (Sfulv_13780, A0A7J0C3B9)
  UDP-N-acetyl-alpha-D-muramoyl-L-alanyl-gamma-D-glutamyl-meso-2,6-diaminopimeloyl-D-alanyl-D-alanine + di-trans,octa-cis-undecaprenyl phosphate = di-trans,octa-cis-undecaprenyl diphospho-N-acetyl-alpha-D-muramoyl-L-alanyl-D-glutamyl-meso-2,6-diaminopimeloyl-D-alanyl-D-alanine + UMP [RHEA:28386]
Member: undecaprenyldiphospho-muramoylpentapeptide beta-N-acetylglucosaminyltransferase (EC 2.4.1.227). Genes: murG (Sfulv_37740, A0A7J0CAQ4)
  di-trans,octa-cis-undecaprenyl diphospho-N-acetyl-alpha-D-muramoyl-L-alanyl-D-glutamyl-meso-2,6-diaminopimeloyl-D-alanyl-D-alanine + UDP-N-acetyl-alpha-D-glucosamine = di-trans,octa-cis-undecaprenyl diphospho-[N-acetyl-alpha-D-glucosaminyl-(1->4)]-N-acetyl-alpha-D-muramoyl-L-alanyl-D-glutamyl-meso-2,6-diaminopimeloyl-D-alanyl-D-alanine + UDP + H(+) [RHEA:31227]
Member: lipid II isoglutaminyl synthase (glutamine-hydrolyzing) (EC 6.3.5.13); glutaminase (EC 3.5.1.2). Genes: gatD (Sfulv_05880, A0A7J0C175)
  beta-D-GlcNAc-(1->4)-Mur2Ac(oyl-L-Ala-gamma-D-Glu-L-Lys-D-Ala-D-Ala)-di-trans,octa-cis-undecaprenyl diphosphate + L-glutamine + ATP + H2O = beta-D-GlcNAc-(1->4)-Mur2Ac(oyl-L-Ala-D-isoglutaminyl-L-Lys-D-Ala-D-Ala)-di-trans,octa-cis-undecaprenyl diphosphate + L-glutamate + ADP + phosphate + H(+) [RHEA:57928]
  L-glutamine + H2O = L-glutamate + NH4(+) [RHEA:15889]
Member: lipid II isoglutaminyl synthase (glutamine-hydrolyzing) (EC 6.3.5.13). Genes: murT (Sfulv_05870, A0A7J0C216)
  beta-D-GlcNAc-(1->4)-Mur2Ac(oyl-L-Ala-gamma-D-Glu-L-Lys-D-Ala-D-Ala)-di-trans,octa-cis-undecaprenyl diphosphate + L-glutamine + ATP + H2O = beta-D-GlcNAc-(1->4)-Mur2Ac(oyl-L-Ala-D-isoglutaminyl-L-Lys-D-Ala-D-Ala)-di-trans,octa-cis-undecaprenyl diphosphate + L-glutamate + ADP + phosphate + H(+) [RHEA:57928]
  beta-D-GlcNAc-(1->4)-Mur2Ac(oyl-L-Ala-gamma-D-O-P-Glu-L-Lys-D-Ala-D-Ala)-di-trans,octa-cis-undecaprenyl diphosphate + NH4(+) = beta-D-GlcNAc-(1->4)-Mur2Ac(oyl-L-Ala-D-isoglutaminyl-L-Lys-D-Ala-D-Ala)-di-trans,octa-cis-undecaprenyl diphosphate + phosphate + H(+) [RHEA:57932]
  beta-D-GlcNAc-(1->4)-Mur2Ac(oyl-L-Ala-gamma-D-Glu-L-Lys-D-Ala-D-Ala)-di-trans,octa-cis-undecaprenyl diphosphate + ATP = beta-D-GlcNAc-(1->4)-Mur2Ac(oyl-L-Ala-gamma-D-O-P-Glu-L-Lys-D-Ala-D-Ala)-di-trans,octa-cis-undecaprenyl diphosphate + ADP [RHEA:59488]
Other members. Genes: Sfulv_14410 (A0A7J0C2A0), Sfulv_38010 (A0A7J0C8Y7), Sfulv_43230 (A0A7J0CAL6), Sfulv_37770 (A0A7J0CB70), Sfulv_38370 (A0A7J0CBE5), Sfulv_43240 (A0A7J0CC86)
